Terpenoid backbone biosynthesis in unclassified Catabacter (metagenomic species pangenome msp_0348)
Subsystem of Gut microbiome atlas model msp_0348, a genome-scale metabolic model of unclassified Catabacter (metagenomic species pangenome msp_0348). It holds 16 reactions.
The model file names no subsystems; reactions are grouped by the subsystem or pathway that their identifiers have in BiGG, VMH, KEGG or MetaCyc, so a group may be only a fragment of its pathway.

- 2 NAD + CoA + Mevalonic acid ⇌ 2 NADH + 2 H+ + HMG-CoA in the cytosol. (R)-Mevalonate:NAD+ oxidoreductase (CoA-acetylating) (EC 1.1.1.88), no gene assigned.
- ATP + 5-phosphomevalonate ⇌ ADP + 5-diphosphomevalonate in the cytosol. ATP:(R)-5-phosphomevalonate phosphotransferase (EC 2.7.4.2), no gene assigned.
- ATP + 5-diphosphomevalonate → ADP + Phosphate + CO2 + Isopentenyldiphosphate in the cytosol. ATP:(R)-5-diphosphomevalonate carboxy-lyase (dehydrating) (EC 4.1.1.33), no gene assigned.
- Isopentenyldiphosphate ⇌ DMAPP in the cytosol. Isopentenyl-diphosphate delta3-delta2-isomerase (EC 5.3.3.2), no gene assigned.
- Isopentenyldiphosphate + DMAPP → PPi + Geranyldiphosphate in the cytosol. Dimethylallyl-diphosphate:isopentenyl-diphosphate (EC 2.5.1.1, 2.5.1.10, 2.5.1.29), no gene assigned.
- Isopentenyldiphosphate + Geranyldiphosphate → PPi + Farnesyldiphosphate in the cytosol. Geranyl-diphosphate:isopentenyl-diphosphate geranyltrans-transferase (EC 2.5.1.1, 2.5.1.10, 2.5.1.29), no gene assigned.
- Isopentenyldiphosphate + Farnesyldiphosphate → PPi + Geranylgeranyl diphosphate in the cytosol. trans,trans-Farnesyl-diphosphate:isopentenyl-diphosphate (EC 2.5.1.29), no gene assigned.
- 3 NADPH + 3 H+ + Geranylgeranyl diphosphate → 3 NADP + Phytyl diphosphate in the cytosol. rxn01487 (EC 1.3.1.83), no gene assigned.
- 7 Isopentenyldiphosphate + Farnesyldiphosphate → 7 PPi + all trans Decaprenyl diphosphate in the cytosol. decaprenyl synthase (EC 2.5.1.91), no gene assigned.
- 7 Isopentenyldiphosphate + trans,trans,cis-Geranylgeranyl diphosphate → 7 PPi + Bactoprenyl diphosphate in the cytosol. di-trans,poly-cis-Decaprenyl-diphosphate:isopentenyl-diphosphate (EC 2.5.1.31), no gene assigned.
- CTP + 2-C-methyl-D-erythritol4-phosphate ⇌ PPi + 4--cytidine5-diphospho-2-C-methyl-D-erythritol in the cytosol. CTP: 2-C-Methyl-D-erythritol 4-phosphate cytidylyltransferase (EC 2.7.7.60), no gene assigned.
- CMP + 2-C-methyl-D-erythritol2-4-cyclodiphosphate → 2-phospho-4--cytidine5-diphospho-2-C-methyl-D-erythritol in the cytosol. 2-Phospho-4-(cytidine 5'-diphospho)-2-C-methyl-D-erythritol (EC 4.6.1.12), no gene assigned.
- NADP + 2-C-methyl-D-erythritol4-phosphate ⇌ NADPH + H+ + 1-deoxy-D-xylulose5-phosphate in the cytosol. 1-Deoxy-D-xylulose-5-phosphate isomeroreductase (EC 1.1.1.267), no gene assigned.
- 2-C-methyl-D-erythritol2-4-cyclodiphosphate + 2 Reducedferredoxin ⇌ H2O + 1-Hydroxy-2-methyl-2-butenyl 4-diphosphate + 2 Oxidizedferredoxin in the cytosol. (E)-4-hydroxy-3-methylbut-2-en-1-yl-diphosphate:oxidized ferredoxinoxidoreductase (hydrating) (EC 1.17.7.1), no gene assigned.
- NADPH + H+ + 1-Hydroxy-2-methyl-2-butenyl 4-diphosphate → H2O + NADP + Isopentenyldiphosphate in the cytosol. isopentenyl-diphosphate:NAD(P)+ oxidoreductase (EC 1.17.1.2), no gene assigned.
- NADH + H+ + 1-Hydroxy-2-methyl-2-butenyl 4-diphosphate → H2O + NAD + DMAPP in the cytosol. 1-hydroxy-2-methyl-2-(E)-butenyl 4-diphosphate reductase (dmpp) (EC 1.17.1.2), no gene assigned.